L-phenylalanine biosynthesis in Cordyceps militaris CM01

Class: Amino-acid biosynthesis. Proteins placed by automatic annotation (unreviewed entries).

Sub-pathway: phenylpyruvate from prephenate
Step 1 of 1: prephenate dehydratase (EC 4.2.1.51). Genes: CCM_07493 (G3JPZ0)
  prephenate + H(+) = 3-phenylpyruvate + CO2 + H2O [RHEA:21648]
